Organism: Marichromatium purpuratum 984, genome GCF_000224005.2 (Gammaproteobacteria); 6 of 37 orthologous groups of one pathway present.

- FlgN, Flagellar biosynthesis/type III secretory pathway chaperone FlgN (COG3418): MARPU_RS07000 (WP_005224638.1, 158 aa)
- MltE, Lytic murein transglycosylase or regulatory protein (may contain LysM/invasin domain), includes type III secretion system proteins IagB/IpgF/YsaH (COG0741): MARPU_RS07815 (WP_005223846.1, 473 aa), MARPU_RS08005 (WP_025275201.1, 229 aa), MARPU_RS09245 (WP_198015466.1, 655 aa), MARPU_RS10125 (WP_005224282.1, 237 aa), MARPU_RS17915 (WP_005223238.1, 242 aa)
- SctL, Flagellar biosynthesis/Type III secretion system stator protein FliH/YscL/OrgB/HrpE, SctL family (COG1317): MARPU_RS06855 (WP_005224610.1, 280 aa)
- SctN, Flagellar biosynthesis/Type III secretion system ATPase FliI/YscN/InvC/EscN, SctN family (COG1157): MARPU_RS06860 (WP_005224611.1, 459 aa)
- SctQ, Flagellar biosynthesis/Type III secretion system protein FliN/YscQ/SpaO/HrcQ, SctQ family (COG1886): MARPU_RS06885 (WP_005224616.1, 151 aa)
- YlqH, Type III secretion system substrate exporter, FlhB-like (COG2257): MARPU_RS06980 (WP_005224635.1, 104 aa)
Not found in this genome: LcrH (COG6021), LcrQ (COG6030), SctA (COG6009), SctB (COG6010), SctD (COG6011), SctE (COG5613), SctF (COG6012), SctG (COG3126), SctI (COG6013), SctJ (COG4669), SctK (COG6014), SctO (COG6015), SctP (COG6016), SctR (COG4790), SctS (COG4794), SctT (COG4791), SctU (COG4792), SctV (COG4789), SctW (COG6017), SycN (COG6023), TyeA (COG6024), YopE (COG6025), YopH (COG5599), YopM (COG4886), YopP (COG6026), YopR (COG6028), YopT (COG6029), YscB (COG6020), YscE (COG6019), YscG (COG6018), YscX (COG6022)

Pathway or system: Type III secretion system.
